One subsystem of EMBL GEMs Hydrogenoanaerobacterium saccharovorans CGMCC 1 5070, a genome-scale metabolic model of Hydrogenoanaerobacterium saccharovorans CGMCC 1 5070: 23 reactions and 22 genes.
The model file names no subsystems; reactions are grouped by the subsystem or pathway that their identifiers have in BiGG, VMH, KEGG or MetaCyc, so a group may be only a fragment of its pathway.

reaction | equation | compartment | EC | gene rule | PMID
Adenylosuccinate synthase | L-Aspartate + GTP + IMP -> N6-(1,2-Dicarboxyethyl)-AMP + GDP + 2 H+ + Phosphate | cytosol | 6.3.4.4 | WP_092754434.1 | -
Adenylsuccinate lyase | N6-(1,2-Dicarboxyethyl)-AMP <-> AMP + Fumarate | cytosol | 4.3.2.2 | WP_092752201.1 | -
Adenylosuccinate lyase | (S)-2-[5-Amino-1-(5-phospho-D-ribosyl)imidazole-4-carboxamido]succinate <-> 5-Amino-1-(5-Phospho-D-ribosyl)imidazole-4-carboxamide + Fumarate | cytosol | 4.3.2.2 | WP_092752201.1 | -
Phosphoribosylaminoimidazolecarboxamide formyltransferase | 10-Formyltetrahydrofolate + 5-Amino-1-(5-Phospho-D-ribosyl)imidazole-4-carboxamide <-> 5-Formamido-1-(5-phospho-D-ribosyl)imidazole-4-carboxamide + 5,6,7,8-Tetrahydrofolate | cytosol | 2.1.2.3 | WP_092752958.1 | -
IMP cyclohydrolase | H2O + IMP <-> 5-Formamido-1-(5-phospho-D-ribosyl)imidazole-4-carboxamide | cytosol | 3.5.4.10 | WP_092752958.1 | -
Phosphoribosylglycinamide formyltransferase | 10-Formyltetrahydrofolate + N1-(5-Phospho-D-ribosyl)glycinamide <-> N2-Formyl-N1-(5-phospho-D-ribosyl)glycinamide + H+ + 5,6,7,8-Tetrahydrofolate | cytosol | 2.1.2.2 | WP_092752962.1 | -
Phosphoribosylformylglycinamidine synthase | ATP + N2-Formyl-N1-(5-phospho-D-ribosyl)glycinamide + L-Glutamine + H2O -> ADP + 2-(Formamido)-N1-(5-phospho-D-ribosyl)acetamidine + L-Glutamate + H+ + Phosphate | cytosol | 6.3.5.3 | WP_092753837.1 | -
Phosphoribosylaminoimidazole synthase | ATP + 2-(Formamido)-N1-(5-phospho-D-ribosyl)acetamidine -> ADP + 5-amino-1-(5-phospho-D-ribosyl)imidazole + 2 H+ + Phosphate | cytosol | 6.3.3.1 | WP_092752964.1 | -
Phosphoribosylaminoimidazole carboxylase | 5-amino-1-(5-phospho-D-ribosyl)imidazole + ATP + Bicarbonate -> 5-phosphoribosyl-5-carboxyaminoimidazole + ADP + H+ + Phosphate | cytosol | 6.3.4.18 | WP_092750857.1 | -
Phosphoribosylaminoimidazole carboxylase (mutase rxn) | 5-amino-1-(5-phospho-D-ribosyl)imidazole-4-carboxylate <-> 5-phosphoribosyl-5-carboxyaminoimidazole | cytosol | 5.4.99.18 | WP_092750857.1 | -
Aspartate carbamoyltransferase | L-Aspartate + Carbamoyl phosphate -> N-Carbamoyl-L-aspartate + H+ + Phosphate | cytosol | 2.1.3.2 | WP_092751035.1 and WP_092751037.1 | -
Dihydroorotase | (S)-Dihydroorotate + H2O <-> N-Carbamoyl-L-aspartate + H+ | cytosol | 3.5.2.3 | WP_092752546.1 | -
CTP synthase (glutamine) | ATP + L-Glutamine + H2O + UTP -> ADP + CTP + L-Glutamate + 2 H+ + Phosphate | cytosol | 6.3.4.2 | WP_092751289.1 | -
Dihydroorotic acid (menaquinone-8) | (S)-Dihydroorotate + Menaquinone 8 -> Menaquinol 8 + Orotate | cytosol | - | WP_092753709.1 and WP_092753711.1 | -
Orotate phosphoribosyltransferase | Orotidine 5'-phosphate + Diphosphate <-> Orotate + 5-Phospho-alpha-D-ribose 1-diphosphate | cytosol | 2.4.2.10 | WP_092751253.1 | -
Glutamine phosphoribosyldiphosphate amidotransferase | L-Glutamine + H2O + 5-Phospho-alpha-D-ribose 1-diphosphate -> L-Glutamate + Diphosphate + 5-Phospho-beta-D-ribosylamine | cytosol | 2.4.2.14 | WP_092752966.1 | -
Phosphoribosylglycinamide synthase | ATP + Glycine + 5-Phospho-beta-D-ribosylamine <-> ADP + N1-(5-Phospho-D-ribosyl)glycinamide + H+ + Phosphate | cytosol | 6.3.4.13 | WP_092752956.1 | -
Dihydoorotic acid dehydrogenase  irreversible | (S)-Dihydroorotate + O2 -> Hydrogen peroxide + Orotate | cytosol | 1.3.99.11 | WP_092753709.1 and WP_092753711.1 | -
IMP dehydrogenase | H2O + IMP + NAD+ -> H+ + NADH + Xanthosine 5'-phosphate | cytosol | 1.1.1.205 | WP_092753873.1 or WP_092754832.1 | -
GMP synthase | ATP + L-Glutamine + H2O + Xanthosine 5'-phosphate -> AMP + L-Glutamate + GMP + 2 H+ + Diphosphate | cytosol | 6.3.5.2 | WP_092752523.1 | -
Guanylate kinase  GMPdATP | DATP + GMP <-> DADP + GDP | cytosol | 2.7.4.8 | WP_092755668.1 | -
Orotidine-5'-phosphate decarboxylase | H+ + Orotidine 5'-phosphate -> CO2 + UMP | cytosol | 4.1.1.23 | WP_092752544.1 | -
Phosphoribosylaminoimidazolesuccinocarboxamide synthase | 5-amino-1-(5-phospho-D-ribosyl)imidazole-4-carboxylate + L-Aspartate + ATP -> (S)-2-[5-Amino-1-(5-phospho-D-ribosyl)imidazole-4-carboxamido]succinate + ADP + H+ + Phosphate | cytosol | 6.3.2.6 | WP_092752968.1 | -

Subsystem: Purine and Pyrimidine Biosynthesis